Organism: Mus musculus (translated from human by orthology)
Evidence: text mining, prediction, high-throughput screens or automatic expansion of pathway diagrams; not curated as such by hand

Text-mined or predicted regulation:
- Runx1 regulates transcription of [this gene product] [PAZAR, DoRothEA confidence D; PMID 20019798]
- Transcription factors without a cited paper, each regulates transcription of [this gene product]: Cebpa, Ctcf, Egr1, Ets1, Fos, Foxa1, Gata2, Gata3, Hnf4a, Mitf, Prdm14, Spi1, Stat1, Tfap2c, Znf263 [PAZAR, DoRothEA confidence D]

Target: Fars2
Identifier: Q99M01
Protein name: Phenylalanine--tRNA ligase, mitochondrial